CDP-diacylglycerol biosynthesis in Picathartes gymnocephalus

Class: Phospholipid metabolism. Proteins placed by automatic annotation (unreviewed entries).

Sub-pathway: CDP-diacylglycerol from sn-glycerol 3-phosphate
Step 3 of 3: phosphatidate cytidylyltransferase (EC 2.7.7.41). Genes: Cds2 (PICGYM_R05129, A0A851BS51)
  a 1,2-diacyl-sn-glycero-3-phosphate + CTP + H(+) = a CDP-1,2-diacyl-sn-glycerol + diphosphate [RHEA:16229]
  1,2-di-(5Z,8Z,11Z,14Z)-eicosatetraenoyl-sn-glycero-3-phosphate + CTP + H(+) = 1,2-di-(5Z,8Z,11Z,14Z-eicosatetraenoyl)-sn-glycero-3-cytidine-5'-diphosphate + diphosphate [RHEA:45656]
  1-octadecanoyl-2-(4Z,7Z,10Z,13Z,16Z,19Z-docosahexaenoyl)-sn-glycero-3-phosphate + CTP + H(+) = 1-octadecanoyl-2-(4Z,7Z,10Z,13Z,16Z,19Z-docosahexaenoyl)-sn-glycero-3-cytidine-5'-diphosphate + diphosphate [RHEA:45668]
  1-octadecanoyl-2-(5Z,8Z,11Z,14Z-eicosatetraenoyl)-sn-glycero-3-phosphate + CTP + H(+) = 1-octadecanoyl-2-(5Z,8Z,11Z,14Z-eicosatetraenoyl)-sn-glycero-3-cytidine-5'-diphosphate + diphosphate [RHEA:45648]
  1-octadecanoyl-2-(9Z-octadecenoyl)-sn-glycero-3-phosphate + CTP + H(+) = 1-octadecanoyl-2-(9Z-octadecenoyl)-sn-glycero-3-cytidine-5'-diphosphate + diphosphate [RHEA:45664]
  1-hexadecanoyl-2-(5Z,8Z,11Z,14Z-eicosatetraenoyl)-sn-glycero-3-phosphate + CTP + H(+) = 1-hexadecanoyl-2-(5Z,8Z,11Z,14Z-eicosatetraenoyl)-sn-glycero-3-cytidine-5'-diphosphate + diphosphate [RHEA:45652]
  1,2-di-(9Z,12Z-octadecadienoyl)-sn-glycero-3-phosphate + CTP + H(+) = 1,2-di-(9Z,12Z-octadecadienoyl)-sn-glycero-3-cytidine-5'-diphosphate + diphosphate [RHEA:45672]
  1,2-di-(9Z-octadecenoyl)-sn-glycero-3-phosphate + CTP + H(+) = 1,2-di-(9Z-octadecenoyl)-sn-glycero-3-cytidine-5'-diphosphate + diphosphate [RHEA:45676]
  1-octadecanoyl-2-(9Z,12Z-octadecadienoyl)-sn-glycero-3-phosphate + CTP + H(+) = 1-octadecanoyl-2-(9Z,12Z-octadecadienoyl)-sn-glycero-3-cytidine-5'-diphosphate + diphosphate [RHEA:45660]
Step 3 of 3: phosphatidate cytidylyltransferase (EC 2.7.7.41). Genes: Cds1 (PICGYM_R09478, A0A851BJ48)
  a 1,2-diacyl-sn-glycero-3-phosphate + CTP + H(+) = a CDP-1,2-diacyl-sn-glycerol + diphosphate [RHEA:16229]
  1,2-di-(9Z,12Z-octadecadienoyl)-sn-glycero-3-phosphate + CTP + H(+) = 1,2-di-(9Z,12Z-octadecadienoyl)-sn-glycero-3-cytidine-5'-diphosphate + diphosphate [RHEA:45672]
  1-octadecanoyl-2-(4Z,7Z,10Z,13Z,16Z,19Z-docosahexaenoyl)-sn-glycero-3-phosphate + CTP + H(+) = 1-octadecanoyl-2-(4Z,7Z,10Z,13Z,16Z,19Z-docosahexaenoyl)-sn-glycero-3-cytidine-5'-diphosphate + diphosphate [RHEA:45668]
  1,2-di-(5Z,8Z,11Z,14Z)-eicosatetraenoyl-sn-glycero-3-phosphate + CTP + H(+) = 1,2-di-(5Z,8Z,11Z,14Z-eicosatetraenoyl)-sn-glycero-3-cytidine-5'-diphosphate + diphosphate [RHEA:45656]
  1-octadecanoyl-2-(9Z,12Z-octadecadienoyl)-sn-glycero-3-phosphate + CTP + H(+) = 1-octadecanoyl-2-(9Z,12Z-octadecadienoyl)-sn-glycero-3-cytidine-5'-diphosphate + diphosphate [RHEA:45660]
  1-octadecanoyl-2-(9Z-octadecenoyl)-sn-glycero-3-phosphate + CTP + H(+) = 1-octadecanoyl-2-(9Z-octadecenoyl)-sn-glycero-3-cytidine-5'-diphosphate + diphosphate [RHEA:45664]
  1-octadecanoyl-2-(5Z,8Z,11Z,14Z-eicosatetraenoyl)-sn-glycero-3-phosphate + CTP + H(+) = 1-octadecanoyl-2-(5Z,8Z,11Z,14Z-eicosatetraenoyl)-sn-glycero-3-cytidine-5'-diphosphate + diphosphate [RHEA:45648]
  1,2-di-(9Z-octadecenoyl)-sn-glycero-3-phosphate + CTP + H(+) = 1,2-di-(9Z-octadecenoyl)-sn-glycero-3-cytidine-5'-diphosphate + diphosphate [RHEA:45676]
  1-hexadecanoyl-2-(5Z,8Z,11Z,14Z-eicosatetraenoyl)-sn-glycero-3-phosphate + CTP + H(+) = 1-hexadecanoyl-2-(5Z,8Z,11Z,14Z-eicosatetraenoyl)-sn-glycero-3-cytidine-5'-diphosphate + diphosphate [RHEA:45652]

Not placed at a step:
Other members. Genes: Tamm41 (PICGYM_R06809, A0A851BB84)
